Pathway: Citrate cycle (TCA cycle) - Archaeoglobus veneficus
KEGG pathway ave00020
Organism: Archaeoglobus veneficus (Prokaryotes > Archaea > Methanobacteriota > Archaeoglobus)
Genes are placed on KEGG's reference pathway by orthology. The organism may not use every step.
Class: Metabolism > Carbohydrate metabolism

The citrate cycle (TCA cycle, Krebs cycle) is an important aerobic pathway for the final steps of the oxidation of carbohydrates and fatty acids. The cycle starts with acetyl-CoA, the activated form of acetate, derived from glycolysis and pyruvate oxidation for carbohydrates and from beta oxidation of fatty acids. The two-carbon acetyl group in acetyl-CoA is transferred to the four-carbon compound of oxaloacetate to form the six-carbon compound of citrate. In a series of reactions two carbons in citrate are oxidized to CO2 and the reaction pathway supplies NADH for use in the oxidative phosphorylation and other metabolic processes. The pathway also supplies important precursor metabolites including 2-oxoglutarate. At the end of the cycle the remaining four-carbon part is transformed back to oxaloacetate. According to the genome sequence data, many organisms seem to lack genes for the full cycle, but contain genes for specific segments.

## Citrate cycle, first carbon oxidation, oxaloacetate => 2-oxoglutarate (module M00010, partly present)
1. Oxaloacetate + Acetyl-CoA <=> Citrate. Citrate + CoA <=> Acetyl-CoA + H2O + Oxaloacetate (R00351, EC 2.3.3.1). Catalysed by citrate synthase: Arcve_2096.
2. Citrate <=> Isocitrate. Reaction R01325 then R01900 or R01324. No gene is listed for this step.
3. Isocitrate => 2-Oxoglutarate. Isocitrate + NADP+ <=> Oxalosuccinate + NADPH + H+ (R01899, EC 1.1.1.42). Catalysed by isocitrate dehydrogenase: Arcve_1311. Then: Oxalosuccinate <=> 2-Oxoglutarate + CO2 (R00268, EC 1.1.1.42). Catalysed by isocitrate dehydrogenase: Arcve_1311. Alternatively: Isocitrate + NADP+ <=> 2-Oxoglutarate + CO2 + NADPH + H+ (R00267, EC 1.1.1.42). Catalysed by isocitrate dehydrogenase: Arcve_1311.

## Further reactions
- Fumarate <=> (S)-Malate. (S)-Malate <=> Fumarate + H2O (R01082, EC 4.2.1.2). Catalysed by fumarate hydratase subunit alpha: Arcve_1442; fumarate hydratase subunit beta: Arcve_1441.
- (S)-Malate <=> Oxaloacetate. (S)-Malate + NAD+ <=> Oxaloacetate + NADH + H+ (R00342, EC 1.1.1.37). Catalysed by malate dehydrogenase: Arcve_1885.
- Pyruvate <=> Acetyl-CoA. 2 Reduced ferredoxin + Acetyl-CoA + CO2 + 2 H+ <=> 2 Oxidized ferredoxin + Pyruvate + CoA (R01196, EC 1.2.7.1). Catalysed by pyruvate ferredoxin oxidoreductase alpha subunit: Arcve_0797, Arcve_1207, Arcve_1545; pyruvate ferredoxin oxidoreductase beta subunit: Arcve_1208, Arcve_1546, Arcve_0796; pyruvate ferredoxin oxidoreductase delta subunit: Arcve_1544, Arcve_1206; pyruvate ferredoxin oxidoreductase gamma subunit: Arcve_1205, Arcve_0802, Arcve_0801, Arcve_1543.
- Pyruvate => Oxaloacetate. ATP + Pyruvate + HCO3- <=> ADP + Orthophosphate + Oxaloacetate (R00344, EC 6.4.1.1). Catalysed by pyruvate carboxylase subunit A: Arcve_1534; pyruvate carboxylase subunit B: Arcve_0062.

## Compounds on the reference map, across all species
Pyruvate; Acetyl-CoA; 2-Oxoglutarate; Oxaloacetate; Succinate; Thiamin diphosphate; Phosphoenolpyruvate; Succinyl-CoA; Fumarate; (S)-Malate; Citrate; Isocitrate; cis-Aconitate; 2-(alpha-Hydroxyethyl)thiamine diphosphate; Oxalosuccinate; 3-Carboxy-1-hydroxypropyl-ThPP; Enzyme N6-(lipoyl)lysine; Enzyme N6-(dihydrolipoyl)lysine; [Dihydrolipoyllysine-residue succinyltransferase] S-succinyldihydrolipoyllysine; [Dihydrolipoyllysine-residue acetyltransferase] S-acetyldihydrolipoyllysine

## Modules complete in this genome
- Pyruvate oxidation, pyruvate => acetyl-CoA (M00307)

## Related pathways
- Glycolysis / Gluconeogenesis; Fatty acid biosynthesis; Fatty acid degradation; Oxidative phosphorylation; Arginine biosynthesis; Alanine, aspartate and glutamate metabolism; Valine, leucine and isoleucine degradation; Tyrosine metabolism; D-Amino acid metabolism; Glyoxylate and dicarboxylate metabolism
